Sulfur relay system - Desulfobulbus oralis
KEGG pathway deo04122
Organism: Desulfobulbus oralis (Prokaryotes > Bacteria > Thermodesulfobacteriota > Desulfobulbus)
Projected from a reference pathway through KEGG orthologs, so not all of it need apply to this organism.
Class: Genetic Information Processing > Folding, sorting and degradation

Ubiquitin and ubiquitin-like proteins (Ubls) are signalling messengers that control many cellular functions, such as cell proliferation, apoptosis, and DNA repair. It is suggested that Ub-protein modification evolved from prokaryotic sulfurtransfer systems. Molybdenum cofactor (Moco) and thiamin are sulfur-containing cofactors whose biosynthesis includes a key sulfur transfer step that uses unique sulfur carrier proteins, MoaD and ThiS. Ubiquitin, MoaD, and ThiS are all structurally related proteins whose C-termini are activated through adenylation by homologous E1-like enzymes. s2T biosynthesis may share similar chemistry with Moco and thiamin synthesis. In Saccharomyces cerevisiae, Urm1 and Uba4 function as part of a ubl protein conjugation system, though they have sequence homology to bacterial sulfur-transfer enzymes and the ability to function in sulfur transfer.

[Interactions and regulation (reference wiring, genes placed by orthology)]
* CAY53_00090 [iscS] activates CAY53_03070 [tusA]/CAY53_02425 [tusA].

[Genes]
* CAY53_00090: cysteine desulfurase NifS [K04487; EC 2.8.1.7]
* CAY53_03070: preprotein translocase subunit TatC [K04085; EC 2.8.1.-]
* CAY53_02425: preprotein translocase subunit TatB [K04085; EC 2.8.1.-]
* CAY53_08375: tRNA 2-thiouridine(34) synthase MnmA [K00566; EC 2.8.1.13]
* CAY53_01490: thiamine biosynthesis protein [K00566; EC 2.8.1.13]
* CAY53_03210: GTP 3',8-cyclase MoaA [K03639; EC 4.1.99.22]
* CAY53_03205: cyclic pyranopterin monophosphate synthase MoaC [K03637; EC 4.6.1.17]
* CAY53_03200: molybdenum cofactor biosynthesis protein [K03831; EC 2.7.7.75]
